# Protein biosynthesis > ribosome biogenesis > small ribosomal subunit (SSU) > SSU processome > pre-40S ribosomal subunit nuclear assembly > UtpB module

Organism: Eucalyptus grandis
Source: MapMan bin assignment (PLAZA 5.0)

Protein biosynthesis > ribosome biogenesis > small ribosomal subunit (SSU) > SSU processome > pre-40S ribosomal subunit nuclear assembly > UtpB module > assembly factor (UTP18) (1):
LOC104426617

Protein biosynthesis > ribosome biogenesis > small ribosomal subunit (SSU) > SSU processome > pre-40S ribosomal subunit nuclear assembly > UtpB module > assembly factor (UTP21) (1):
LOC104437297

Protein biosynthesis > ribosome biogenesis > small ribosomal subunit (SSU) > SSU processome > pre-40S ribosomal subunit nuclear assembly > UtpB module > assembly factor (UTP12) (1):
- LOC104425945 (WD repeat-containing protein 3)

Protein biosynthesis > ribosome biogenesis > small ribosomal subunit (SSU) > SSU processome > pre-40S ribosomal subunit nuclear assembly > UtpB module > assembly factor (TOZ) (1):
- Eucgr.K00076

Protein biosynthesis > ribosome biogenesis > small ribosomal subunit (SSU) > SSU processome > pre-40S ribosomal subunit nuclear assembly > UtpB module > assembly factor (PWP2/UTP1) (1):
- LOC104423157 (periodic tryptophan protein 2)

Protein biosynthesis > ribosome biogenesis > small ribosomal subunit (SSU) > SSU processome > pre-40S ribosomal subunit nuclear assembly > UtpB module > assembly factor (UTP6) (1):
LOC104441419

Identifier: 17.1.3.2.1.3
Parent bin: Protein biosynthesis > ribosome biogenesis > small ribosomal subunit (SSU) > SSU processome > pre-40S ribosomal subunit nuclear assembly
Child terms with annotated genes: Protein biosynthesis > ribosome biogenesis > small ribosomal subunit (SSU) > SSU processome > pre-40S ribosomal subunit nuclear assembly > UtpB module > assembly factor (UTP18) (1); Protein biosynthesis > ribosome biogenesis > small ribosomal subunit (SSU) > SSU processome > pre-40S ribosomal subunit nuclear assembly > UtpB module > assembly factor (UTP21) (1); Protein biosynthesis > ribosome biogenesis > small ribosomal subunit (SSU) > SSU processome > pre-40S ribosomal subunit nuclear assembly > UtpB module > assembly factor (UTP12) (1); Protein biosynthesis > ribosome biogenesis > small ribosomal subunit (SSU) > SSU processome > pre-40S ribosomal subunit nuclear assembly > UtpB module > assembly factor (TOZ) (1); Protein biosynthesis > ribosome biogenesis > small ribosomal subunit (SSU) > SSU processome > pre-40S ribosomal subunit nuclear assembly > UtpB module > assembly factor (PWP2/UTP1) (1); Protein biosynthesis > ribosome biogenesis > small ribosomal subunit (SSU) > SSU processome > pre-40S ribosomal subunit nuclear assembly > UtpB module > assembly factor (UTP6) (1)
